Chromatin organisation > organelle machinery > SWI-B chromatin-remodeling complexes > component SWIB
Miscanthus sinensis, MapMan bin assignment (PLAZA 5.0)

Identifier: 12.6.1.1
Parent bin: Chromatin organisation > organelle machinery > SWI-B chromatin-remodeling complexes

Genes assigned to this bin (4):
Misin01G065900, Misin08G026700, Misin14G094900, Misin15G117300
